Gut microbiome atlas model msp_0441: Valine, leucine and isoleucine degradation
Organism: unclassified Roseburia (metagenomic species pangenome msp_0441)
7 reactions.
The model file names no subsystems; reactions are grouped by the subsystem or pathway that their identifiers have in BiGG, VMH, KEGG or MetaCyc, so a group may be only a fragment of its pathway.

reaction | equation | compartment | EC | gene rule | PMID
(R)-2-Methyl-3-oxopropanoyl-CoA CoA-carbonylmutase | L-methylmalonyl-CoA <-> Succinyl-CoA | cytosol | 5.4.99.2 | - | -
L-Leucine:2-oxoglutarate aminotransferase | 2-Oxoglutarate + L-Leucine <-> L-Glutamate + 4MOP | cytosol | 2.6.1.42, 2.6.1.6, 2.6.1.67 | - | -
L-Valine:2-oxoglutarate aminotransferase | 2-Oxoglutarate + L-Valine <-> L-Glutamate + 3-Methyl-2-oxobutanoate | cytosol | 2.6.1.42, 2.6.1.6 | - | -
L-Isoleucine:2-oxoglutarate aminotransferase | 2-Oxoglutarate + L-Isoleucine <-> L-Glutamate + 3MOP | cytosol | 2.6.1.42 | - | -
L-3-Amino-isobutanoate:2-oxoglutarate aminotransferase | 2-Oxoglutarate + L-3-Amino-isobutyrate <-> L-Glutamate + 3-Oxo-2-methylpropanoate | cytosol | 2.6.1.22 | - | -
Propanoyl-CoA:carbon-dioxide ligase (ADP-forming) | ATP + Propionyl-CoA + H2CO3 -> ADP + Phosphate + H+ + D-methylmalonyl-CoA | cytosol | 6.4.1.3 | - | -
3-Methylcrotonoyl-CoA:carbon-dioxide ligase (ADP-forming) | ATP + H2CO3 + Dimethylacryloyl-CoA <-> ADP + Phosphate + H+ + 3-Methylglutaconyl-CoA | cytosol | 6.4.1.4 | - | -